Fatty acid biosynthesis in Novimethylophilus kurashikiensis

Class: Lipid metabolism. Proteins placed by automatic annotation (unreviewed entries).

Member: enoyl-[acyl-carrier-protein] reductase (NADH) (EC 1.3.1.9). Genes: fabI (NMK_0476, A0A2R5F4L1)
  a 2,3-saturated acyl-[ACP] + NAD(+) = a (2E)-enoyl-[ACP] + NADH + H(+) [RHEA:10240]
Member: beta-ketoacyl-[acyl-carrier-protein] synthase III (EC 2.3.1.180). Genes: fabH (NMK_0572, A0A2R5F8S2)
  malonyl-[ACP] + acetyl-CoA + H(+) = 3-oxobutanoyl-[ACP] + CO2 + CoA [RHEA:12080]
Member: 3-hydroxyacyl-[acyl-carrier-protein] dehydratase (EC 4.2.1.59); trans-2-decenoyl-[acyl-carrier-protein] isomerase (EC 5.3.3.14). Genes: fabA (NMK_1026, A0A2R5F6H7)
  a (3R)-hydroxyacyl-[ACP] = a (2E)-enoyl-[ACP] + H2O [RHEA:13097]
  (3R)-hydroxydecanoyl-[ACP] = (2E)-decenoyl-[ACP] + H2O [RHEA:41860]
  (2E)-decenoyl-[ACP] = (3Z)-decenoyl-[ACP] [RHEA:23568]
Member: 3-oxoacyl-[acyl-carrier-protein] reductase (EC 1.1.1.100). Genes: fabG (NMK_0574, A0A2R5F3E5)
  a (3R)-hydroxyacyl-[ACP] + NADP(+) = a 3-oxoacyl-[ACP] + NADPH + H(+) [RHEA:17397]
Member: beta-ketoacyl-[acyl-carrier-protein] synthase I (EC 2.3.1.41); beta-ketoacyl-[acyl-carrier-protein] synthase II (EC 2.3.1.179). Genes: fabF (NMK_0576, A0A2R5F602), fabF (NMK_2781, A0A2R5FC96)
  a fatty acyl-[ACP] + malonyl-[ACP] + H(+) = a 3-oxoacyl-[ACP] + holo-[ACP] + CO2 [RHEA:22836]
  (9Z)-hexadecenoyl-[ACP] + malonyl-[ACP] + H(+) = 3-oxo-(11Z)-octadecenoyl-[ACP] + holo-[ACP] + CO2 [RHEA:55040]
Other members. Genes: acpP (NMK_0575, A0A2R5F3G4), accB (NMK_1503, A0A2R5F6S8), acpP (NMK_2780, A0A2R5FAF2)
